Pathway: Chlorocyclohexane and chlorobenzene degradation - Dickeya zeae
KEGG pathway dzc00361
Organism: Dickeya zeae (Prokaryotes > Bacteria > Enterobacteria > Dickeya)
The steps and any description are KEGG's general ones. This genome's genes are matched to them by orthology.
Only part of this genome's gene assignments is listed here.
Class: Metabolism > Xenobiotics biodegradation and metabolism

## Reactions
* 2,5-Dichloro-carboxymethylenebut-2-en-4-olide => 2,5-Dichloro-4-oxohex-2-enedioate. 2,5-Dichloro-carboxymethylenebut-2-en-4-olide + H2O <=> 2,5-Dichloro-4-oxohex-2-enedioate (R06835, EC 3.1.1.45). Catalysed by carboxymethylenebutenolidase: W909_00865.
* cis-2-Chloro-4-carboxymethylenebut-2-en-1,4-olide => 2-Chloromaleylacetate. cis-2-Chloro-4-carboxymethylenebut-2-en-1,4-olide + H2O <=> 2-Chloromaleylacetate (R05511, EC 3.1.1.45). Catalysed by carboxymethylenebutenolidase: W909_00865.
* trans-4-Carboxymethylenebut-2-en-4-olide => 2-Maleylacetate. trans-4-Carboxymethylenebut-2-en-4-olide + H2O <=> 2-Maleylacetate (R06838, EC 3.1.1.45). Catalysed by carboxymethylenebutenolidase: W909_00865.
* cis-4-Carboxymethylenebut-2-en-4-olide => 2-Maleylacetate. cis-4-Carboxymethylenebut-2-en-4-olide + H2O <=> 2-Maleylacetate (R03893, EC 3.1.1.45). Catalysed by carboxymethylenebutenolidase: W909_00865.
* Protoanemonin => cis-Acetylacrylate. Protoanemonin + H2O <=> cis-Acetylacrylate (R05510, EC 3.1.1.45). Catalysed by carboxymethylenebutenolidase: W909_00865.
* 2,3,5-Trichlorodienelactone => 2,3,5-Trichloromaleylacetate. 2,3,5-Trichlorodienelactone + H2O <=> 2,3,5-Trichloromaleylacetate (R09136, EC 3.1.1.45). Catalysed by carboxymethylenebutenolidase: W909_00865.
